Molybdopterin biosynthesis in Parendozoicomonas haliclonae

Class: Cofactor biosynthesis. Proteins placed by automatic annotation (unreviewed entries).

Member: molybdopterin synthase (EC 2.8.1.12). Genes: moaE (EHSB41UT_00433, A0A1X7AF49)
  2 [molybdopterin-synthase sulfur-carrier protein]-C-terminal-Gly-aminoethanethioate + cyclic pyranopterin phosphate + H2O = molybdopterin + 2 [molybdopterin-synthase sulfur-carrier protein]-C-terminal Gly-Gly + 2 H(+) [RHEA:26333]
Member: molybdopterin molybdotransferase (EC 2.10.1.1). Genes: moeA (EHSB41UT_00426, A0A1X7AEY2)
  adenylyl-molybdopterin + molybdate = Mo-molybdopterin + AMP + H(+) [RHEA:35047]
Member: GTP 3',8-cyclase (EC 4.1.99.22). Genes: moaA (EHSB41UT_00429, A0A1X7AEI3)
  GTP + AH2 + S-adenosyl-L-methionine = (8S)-3',8-cyclo-7,8-dihydroguanosine 5'-triphosphate + 5'-deoxyadenosine + L-methionine + A + H(+) [RHEA:49576]
Member: cyclic pyranopterin monophosphate synthase (EC 4.6.1.17). Genes: moaC (EHSB41UT_00771, A0A1X7AFW3)
  (8S)-3',8-cyclo-7,8-dihydroguanosine 5'-triphosphate = cyclic pyranopterin phosphate + diphosphate [RHEA:49580]
Other members. Genes: moaB (EHSB41UT_00772, A0A1X7AFI0), moaD (EHSB41UT_00770, A0A1X7AG20)
